D-Amino acid metabolism - Rickettsia endosymbiont of Cimex lectularius
KEGG pathway rex00470
Organism: Rickettsia endosymbiont of Cimex lectularius (Prokaryotes > Bacteria > Alphaproteobacteria > Rickettsia)
Derived from the reference map by orthology, which does not show that the pathway is active here.
Class: Metabolism > Metabolism of other amino acids

Reactions:
L-Alanine <=> D-Alanine (R00401, EC 5.1.1.1). Catalysed by alanine racemase: LF884_02780.
D-Alanine => D-Alanyl-D-alanine. ATP + 2 D-Alanine <=> ADP + Orthophosphate + D-Alanyl-D-alanine (R01150, EC 6.3.2.4). Catalysed by D-alanine-D-alanine ligase: LF884_04645.
D-Glutamate => UDP-N-acetylmuramoyl-L-alanyl-D-glutamate. ATP + UDP-N-acetylmuramoyl-L-alanine + D-Glutamate <=> ADP + Orthophosphate + UDP-N-acetylmuramoyl-L-alanyl-D-glutamate (R02783, EC 6.3.2.9). Catalysed by UDP-N-acetylmuramoylalanine--D-glutamate ligase: murD (LF884_02995).
LL-2,6-Diaminoheptanedioate <=> meso-2,6-Diaminoheptanedioate (R02735, EC 5.1.1.7). Catalysed by diaminopimelate epimerase: dapF (LF884_04870).
